DNA damage response > base excision repair (BER) > bifunctional DNA glycosylase/lyase (ROS1)
Lotus japonicus, MapMan bin assignment (PLAZA 5.0)

Identifier: 14.5.4
Parent bin: DNA damage response > base excision repair (BER)

Genes assigned to this bin (1):
- Lj5g0026634
